Organism: Brucella pseudogrignonensis. Proteins placed by automatic annotation (unreviewed entries).

Sub-pathway: 2-hydroxy-3-oxobutyl phosphate from D-ribulose 5-phosphate
Step 1 of 1: 3,4-dihydroxy-2-butanone-4-phosphate synthase (EC 4.1.99.12). Genes: ribB (CEV34_2047, A0A1A9FIF2)
  D-ribulose 5-phosphate = (2S)-2-hydroxy-3-oxobutyl phosphate + formate + H(+) [RHEA:18457]

Sub-pathway: 5-amino-6-(D-ribitylamino)uracil from GTP
Step 2 of 4: diaminohydroxyphosphoribosylaminopyrimidine deaminase (EC 3.5.4.26); 5-amino-6-(5-phosphoribosylamino)uracil reductase (EC 1.1.1.193). Genes: ribD (CEV34_2618, A0A256GFP4)
  2,5-diamino-6-hydroxy-4-(5-phosphoribosylamino)-pyrimidine + H2O + H(+) = 5-amino-6-(5-phospho-D-ribosylamino)uracil + NH4(+) [RHEA:21868]
  5-amino-6-(5-phospho-D-ribitylamino)uracil + NADP(+) = 5-amino-6-(5-phospho-D-ribosylamino)uracil + NADPH + H(+) [RHEA:17845]

Sub-pathway: riboflavin from 2-hydroxy-3-oxobutyl phosphate and 5-amino-6-(D-ribitylamino)uracil
Step 1 of 2: 6,7-dimethyl-8-ribityllumazine synthase (EC 2.5.1.78). Genes: ribH (CEV34_2620, A0A1A9FIG7), ribH2 (CEV34_5035, A0A256G2H8)
  (2S)-2-hydroxy-3-oxobutyl phosphate + 5-amino-6-(D-ribitylamino)uracil = 6,7-dimethyl-8-(1-D-ribityl)lumazine + phosphate + 2 H2O + H(+) [RHEA:26152]

Pathway: riboflavin biosynthesis (cofactor biosynthesis) in Brucella pseudogrignonensis.
